Biotin biosynthesis in Halopiger xanaduensis SH-6

Class: Cofactor biosynthesis. Proteins placed by automatic annotation (unreviewed entries).

Sub-pathway: biotin from 7,8-diaminononanoate
Step 2 of 2: biotin synthase (EC 2.8.1.6). Genes: bioB (Halxa_0876, F8D7R5)
  (4R,5S)-dethiobiotin + (sulfur carrier)-SH + 2 reduced [2Fe-2S]-[ferredoxin] + 2 S-adenosyl-L-methionine = (sulfur carrier)-H + biotin + 2 5'-deoxyadenosine + 2 L-methionine + 2 oxidized [2Fe-2S]-[ferredoxin] [RHEA:22060]
